Organism: Glycine max
Source: MapMan bin assignment (PLAZA 5.0)

Genes assigned to this bin (2):
- LOC100807967 (ubiquinol oxidase 4, chloroplastic/chromoplastic)
- PTOX (plastid terminal oxidase)

MapMan bin: Photosynthesis > photophosphorylation > chlororespiration > non-heme diiron quinol oxidase (PTOX)
Identifier: 1.1.8.2
Parent bin: Photosynthesis > photophosphorylation > chlororespiration
